Organism: Homo sapiens
Category: Metabolic

Summary:
5-oxohexanoylcarnitine is an acylcarnitine. The general role of acylcarnitines is to transport acyl-groups, organic acids and fatty acids, from the cytoplasm into the mitochondria so that they can be broken down to produce energy. As part of this process, 5-oxohexanoic acid is first transported into the cell via the long-chain fatty acid transport protein 1 (FATP1). Once inside the cell it undergoes a reaction to form an acyl-CoA derivative called 5-oxohexanoyl-CoA. This reaction is facilitated by the long-chain fatty-acid CoA ligase 1 protein, which adds a CoA moiety to appropriate acyl groups. Many acyl-CoA groups will then further react with other zwitterionic compounds such as carnitine (to form acylcarnitines) and amino acids (to form acyl amides). The carnitine needed to form acylcarnitines inside the cell is transported into the cell by the organic cation/carnitine transporter 2. In forming an acylcarnitine derivative, 5-oxohexanoyl-CoA reacts with L-carnitine to form 5-oxohexanoylcarnitine. This reaction is catalyzed by carnitine O-palmitoyltransferase. This enzyme resides in the mitochondrial outer membrane. While this reaction takes place, the 5-oxohexanoylcarnitine is moved into the mitochondrial intermembrane space. Following the reaction, the newly synthesized acylcarnitine is transported into the mitochondrial matrix by a mitochondrial carnitine/acylcarnitine carrier protein found in the mitochondrial inner membrane. Once in the matrix, 5-oxohexanoylcarnitine can react with the carnitine O-palmitoyltransferase 2 enzyme found in the mitochondrial inner membrane to once again form 5-oxohexanoyl-CoA and L-carnitine. 5-oxohexanoyl-CoA then enters into the mitochondrial beta-oxidation pathway to form aceytl-CoA. Acetyl-CoA can go on to enter the TCA cycle, or it can react with L-carnitine to form L-acetylcarnitine in a reaction catalyzed by Carnitine O-acetyltransferase. This reaction can occur in both directions, and L-acetylcarnitine and CoA can react to form acetyl-CoA and L-carnitine in certain circumstances. Finally, acetyl-CoA in the cytosol can be catalyzed by acetyl-CoA carboxylase 1 to form malonyl-CoA, which inhibits the action of carnitine O-palmitoyltransferase 1, thereby preventing 5-oxohexanoylcarnitine from forming and thereby preventing it from being transported into the mitochondria.

Reactions among these elements:
1. Malonyl-CoA => Acetyl-CoA + Carbon dioxide; enzyme: Malonyl-CoA decarboxylase, mitochondrial (MLYCD)
2. Acetyl-CoA + L-Carnitine <=> L-Acetylcarnitine + Coenzyme A; enzyme: Carnitine O-acetyltransferase (CRAT)
3. L-Acetylcarnitine + L-Carnitine => Acetyl-CoA + Coenzyme A; enzyme: Carnitine O-acetyltransferase (CRAT)
4. Acetyl-CoA => Malonyl-CoA; enzyme: Acetyl-CoA carboxylase 1 (ACACA)

Proteins:
Carnitine O-palmitoyltransferase 1, liver isoform (CPT1A, P50416); Long-chain fatty acid transport protein 1 (SLC27A1, Q6PCB7); Mitochondrial carnitine/acylcarnitine carrier protein (SLC25A20, O43772); Long-chain-fatty-acid--CoA ligase 1 (ACSL1, P33121); Acetyl-CoA carboxylase 1 (ACACA, Q13085); Malonyl-CoA decarboxylase, mitochondrial (MLYCD, O95822); Carnitine O-palmitoyltransferase 2, mitochondrial (CPT2, P23786); Carnitine O-acetyltransferase (CRAT, P43155); Transporter

Genes in the diagram:
SLC22A5

Compounds and other labels in the diagram:
Acetyl-CoA; Adenosine monophosphate; Adenosine triphosphate; Biotin; Carbon dioxide; Coenzyme A; Fatty Acids; L-Acetylcarnitine; L-Carnitine; Magnesium; Malonyl-CoA; Manganese; Pyrophosphate

Pathway: Acylcarnitine 5-oxohexanoylcarnitine (PW124802)